Pathway: Bacterial secretion system - Hydrogenophaga sp. SNF1
KEGG pathway hydr03070
Organism: Hydrogenophaga sp. SNF1 (Prokaryotes > Bacteria > Betaproteobacteria > Hydrogenophaga)
Projected from a reference pathway through KEGG orthologs, so not all of it need apply to this organism.
Class: Environmental Information Processing > Membrane transport

Gram-negative bacteria secrete a wide range of proteins whose functions include biogenesis of organelles, such as pilli and flagella, nutrient acquisition, virulence, and efflux of drugs and other toxins. Six distinct secretion systems have been shown to mediate protein export through the inner and outer membranes of Gram-negative bacteria. These pathways are highly conserved throughout the Gram-negative bacterial species. In Gram-positive bacteria, secreted proteins are commonly translocated across the single membrane by the Sec pathway or the two-arginine (Tat) pathway.

Genes
secE (SOM08_01795): (GenBank) preprotein translocase subunit SecE [K03073]
gspF (SOM08_04125): (GenBank) type II secretion system inner membrane protein GspF [K02455]
gspE (SOM08_04130): (GenBank) type II secretion system ATPase GspE [K02454; EC 7.4.2.8]
gspD (SOM08_04135): (GenBank) type II secretion system secretin GspD [K02453]
gspM (SOM08_04145): (GenBank) type II secretion system protein GspM [K02462]
gspL (SOM08_04150): (GenBank) type II secretion system protein GspL [K02461]
gspK (SOM08_04155): (GenBank) type II secretion system minor pseudopilin GspK [K02460]
SOM08_04160: prepilin-type N-terminal cleavage/methylation domain-containing protein [K02459]
gspI (SOM08_04165): (GenBank) type II secretion system minor pseudopilin GspI [K02458]
SOM08_04170: prepilin-type N-terminal cleavage/methylation domain-containing protein [K02457]
gspG (SOM08_04175): (GenBank) type II secretion system major pseudopilin GspG [K02456]
SOM08_04180: type II secretion system protein N [K02452]
tatA (SOM08_04540): (GenBank) Sec-independent protein translocase subunit TatA [K03116]
tatB (SOM08_04545): (GenBank) Sec-independent protein translocase protein TatB [K03117]
tatC (SOM08_04550): (GenBank) twin-arginine translocase subunit TatC [K03118]
secA (SOM08_04615): (GenBank) preprotein translocase subunit SecA [K03070; EC 7.4.2.8]
ffh (SOM08_05000): (GenBank) signal recognition particle protein [K03106; EC 3.6.5.4]
SOM08_06400: TolC family outer membrane protein [K12340]
SOM08_07355: ATPase, T2SS/T4P/T4SS family [K02454; EC 7.4.2.8]
SOM08_11145: TolC family protein [K12340]
SOM08_12350: ATP-binding cassette domain-containing protein [K11004]
SOM08_12355: HlyD family efflux transporter periplasmic adaptor subunit [K11003]
secG (SOM08_15470): (GenBank) preprotein translocase subunit SecG [K03075]
ftsY (SOM08_16650): (GenBank) signal recognition particle-docking protein FtsY [K03110]
SOM08_17315: HlyD family type I secretion periplasmic adaptor subunit [K11003]
SOM08_17320: type I secretion system permease/ATPase [K11004]
secB (SOM08_17545): (GenBank) protein-export chaperone SecB [K03071]
secY (SOM08_19040): (GenBank) preprotein translocase subunit SecY [K03076]
secF (SOM08_21870): (GenBank) protein translocase subunit SecF [K03074]
secD (SOM08_21875): (GenBank) protein translocase subunit SecD [K03072]
yajC (SOM08_21880): (GenBank) preprotein translocase subunit YajC [K03210]
yidC (SOM08_22445): (GenBank) membrane protein insertase YidC [K03217]

Compounds on the reference map, across all species
ATP
